# RNA biosynthesis > RNA polymerase II-dependent transcription > RNA polymerase-II assembly and nuclear import

Organism: Solanum lycopersicum
Source: MapMan bin assignment (PLAZA 5.0)

RNA biosynthesis > RNA polymerase II-dependent transcription > RNA polymerase-II assembly and nuclear import > assembly factor (RPAP3) (1):
- LOC101250936 (uncharacterized LOC101250936)

RNA biosynthesis > RNA polymerase II-dependent transcription > RNA polymerase-II assembly and nuclear import > nuclear import factor (RIMA) (1):
LOC101260378

RNA biosynthesis > RNA polymerase II-dependent transcription > RNA polymerase-II assembly and nuclear import > nuclear import factor (GPN1/QQT2) (1):
LOC101251705

RNA biosynthesis > RNA polymerase II-dependent transcription > RNA polymerase-II assembly and nuclear import > nuclear import factor (GPN2/QQT1) (1):
Solyc04g077790.3

RNA biosynthesis > RNA polymerase II-dependent transcription > RNA polymerase-II assembly and nuclear import > nuclear import factor (GPN3) (1):
LOC101245484

Identifier: 15.3.1
Parent bin: RNA biosynthesis > RNA polymerase II-dependent transcription
Child terms with annotated genes: RNA biosynthesis > RNA polymerase II-dependent transcription > RNA polymerase-II assembly and nuclear import > assembly factor (RPAP3) (1); RNA biosynthesis > RNA polymerase II-dependent transcription > RNA polymerase-II assembly and nuclear import > nuclear import factor (RIMA) (1); RNA biosynthesis > RNA polymerase II-dependent transcription > RNA polymerase-II assembly and nuclear import > nuclear import factor (GPN1/QQT2) (1); RNA biosynthesis > RNA polymerase II-dependent transcription > RNA polymerase-II assembly and nuclear import > nuclear import factor (GPN2/QQT1) (1); RNA biosynthesis > RNA polymerase II-dependent transcription > RNA polymerase-II assembly and nuclear import > nuclear import factor (GPN3) (1)
